Organism: Tripterygium wilfordii
Source: MapMan bin assignment (PLAZA 5.0)

Component PIG-K (1):
TWI56G0480

Component PIG-S (1):
TWI36G0825

Component PIG-T (2):
TWI36G0473, TWI18G1080

Component PIG-U (1):
TWI81G0173

Component GAA1 (1):
TWI56G0621

MapMan bin: Protein modification > lipidation > glycophosphatidylinositol (GPI) anchor addition > GPI transamidase complex
Identifier: 18.3.4.2
Parent bin: Protein modification > lipidation > glycophosphatidylinositol (GPI) anchor addition
Child terms with annotated genes: Protein modification > lipidation > glycophosphatidylinositol (GPI) anchor addition > GPI transamidase complex > component PIG-K (1); Protein modification > lipidation > glycophosphatidylinositol (GPI) anchor addition > GPI transamidase complex > component PIG-S (1); Protein modification > lipidation > glycophosphatidylinositol (GPI) anchor addition > GPI transamidase complex > component PIG-T (2); Protein modification > lipidation > glycophosphatidylinositol (GPI) anchor addition > GPI transamidase complex > component PIG-U (1); Protein modification > lipidation > glycophosphatidylinositol (GPI) anchor addition > GPI transamidase complex > component GAA1 (1)
